Target: Synj2bp
Organism: Mus musculus (translated from human by orthology)
Evidence: text mining, prediction, high-throughput screens or automatic expansion of pathway diagrams; not curated as such by hand
Identifier: Q9D6K5
Protein name: Synaptojanin-2-binding protein

Text-mined or predicted regulation:
- Transcription factors without a cited paper, each regulates transcription of Synj2bp: Cebpa, Ctcf, E2f1, Esr1, Ets1, Foxa1, Gata3, Stat1, Tal1, Tfap2c [PAZAR, DoRothEA confidence D]